Clusters of the STRING functional association network
Organism: Ignicoccus hospitalis KIN4/I

Nitrotoluene degradation: IGNI_RS06465, IGNI_RS06470, IGNI_RS06475, porB, IGNI_RS07075, IGNI_RS07080
Lipid catabolic process, and acetate-CoA ligase activity: IGNI_RS01325, Igni_0256, Igni_0257, IGNI_RS01950, IGNI_RS01955, IGNI_RS05445, IGNI_RS07270
Sulfur amino acid metabolic process, and Pyridine nucleotide-disulphide oxidoreductase: ahcY, IGNI_RS02565, IGNI_RS03015, IGNI_RS03495, metE, IGNI_RS03865, IGNI_RS04630, IGNI_RS05670
Mixed, incl. HIT-like domain, and Metalloprotease: htpX, IGNI_RS05635, IGNI_RS05640, IGNI_RS05650, IGNI_RS05655
Mixed, incl. Lactate metabolic process, and RNA-DNA hybrid ribonuclease activity: IGNI_RS02035, IGNI_RS02040, IGNI_RS02425, IGNI_RS02430, rnhA
Mixed, incl. Riboflavin metabolism, and Nicotinate and nicotinamide metabolism: IGNI_RS07845, IGNI_RS00120, IGNI_RS00125, IGNI_RS00285, IGNI_RS00295, IGNI_RS00300, IGNI_RS01410, IGNI_RS02180, nadK, ribK, nadA, IGNI_RS03345, ribH, IGNI_RS04865, IGNI_RS04870, IGNI_RS04875, IGNI_RS04915, IGNI_RS05350, ribL, IGNI_RS05365, IGNI_RS05370, IGNI_RS06225, ribC, nadC, nadE
Mixed, incl. Riboflavin metabolism, and Polymerase/histidinol phosphatase-like: IGNI_RS00285, IGNI_RS00295, IGNI_RS00300, IGNI_RS01410, IGNI_RS02180, ribK, ribH, IGNI_RS04915, IGNI_RS05350, ribL, IGNI_RS05365, IGNI_RS05370, ribC
Riboflavin metabolism: IGNI_RS01410, IGNI_RS02180, ribK, ribH, IGNI_RS04915, ribL, ribC
Ribosome: rps10, rps11, IGNI_RS01010, rpl7ae, rpl30e, rps24e, rps17e, rps19e, rpl31e, IGNI_RS01500, IGNI_RS02000, rpl12, rpl22, rps3, rpl29, rps6e, rps28e, rpl24e, rpl21e, rpl40e, rps15, rps3ae, rpl15e, rpl3, rpl23, rpl10e, rpl35ae, rpl44e, rpl18a, rpl11, rpl1, rpl10, rpl34e, rpl14e, rpl15, rpl30, rps5, rpl18, rpl19e, rpl32e, rpl6, rpl2, rps17, rpl14, rpl24, rps4e, rpl5, rps14, rps8
Nicotinate and nicotinamide metabolism, and Microbody: IGNI_RS07845, IGNI_RS00120, IGNI_RS00125, nadK, nadA, IGNI_RS04865, IGNI_RS04870, IGNI_RS04875, IGNI_RS06225, nadC, nadE
Nicotinate and nicotinamide metabolism: IGNI_RS00125, nadK, nadA, IGNI_RS04875, nadC, nadE
Ribosome: rpl7ae, rpl30e, rpl31e, IGNI_RS02000, rpl12, rpl22, rpl29, rpl24e, rpl21e, rpl15e, rpl3, rpl23, rpl10e, rpl35ae, rpl44e, rpl1, rpl10, rpl34e, rpl14e, rpl15, rpl30, rpl18, rpl19e, rpl32e, rpl6, rpl2, rps17, rpl14, rpl24, rpl5
rRNA-binding, and KOW (Kyprides, Ouzounis, Woese) motif.: rpl7ae, rpl22, rpl29, rpl3, rpl23, rpl10e, rpl1, rpl10, rpl34e, rpl14e, rpl15, rpl30, rpl18, rpl32e, rpl6, rpl2, rps17, rpl14, rpl24, rpl5
Mixed, incl. Aspartate dehydrogenase activity, and Secretion: pyrI, IGNI_RS00670, tmcA, IGNI_RS00680, IGNI_RS02950, glyS, IGNI_RS02960, asnB, IGNI_RS02980, IGNI_RS04050, IGNI_RS04560, IGNI_RS04570, IGNI_RS06975
Mixed, incl. Aspartate dehydrogenase activity, and Asparagine synthase: pyrI, IGNI_RS02950, glyS, IGNI_RS02960, asnB, IGNI_RS02980, IGNI_RS04050, IGNI_RS06975
rRNA-binding, and KOW (Kyprides, Ouzounis, Woese) motif.: rpl7ae, rpl22, rpl29, rpl3, rpl23, rpl1, rpl10, rpl34e, rpl14e, rpl18, rpl32e, rpl2, rpl14, rpl24
Mixed, incl. Secretion, and Helicase domain: IGNI_RS00670, tmcA, IGNI_RS00680, IGNI_RS04560, IGNI_RS04570
Mixed, incl. Large ribosomal subunit, and Ribosomal protein L7Ae/L30e/S12e/Gadd45: rpl7ae, rpl29, rpl3, rpl1, rpl10, rpl32e, rpl24
Oxidative phosphorylation, and Serine hydrolase activity: IGNI_RS00365, IGNI_RS00790, IGNI_RS00795, IGNI_RS02530, IGNI_RS02805, IGNI_RS02810, IGNI_RS02815, IGNI_RS02820, IGNI_RS02825, IGNI_RS03170, atpB, atpD, IGNI_RS07760, IGNI_RS03535, IGNI_RS03550, IGNI_RS03910, ppa, atpE, IGNI_RS05560, IGNI_RS05880, IGNI_RS05885, IGNI_RS05890, IGNI_RS05895, IGNI_RS05900, IGNI_RS05905, IGNI_RS05910, IGNI_RS06260, IGNI_RS06265, atpA, IGNI_RS06855, IGNI_RS07195, IGNI_RS07200
Oxidoreductase activity, acting on NAD(P)H, and Methanogenesis: IGNI_RS00365, IGNI_RS02805, IGNI_RS02810, IGNI_RS02815, IGNI_RS02820, IGNI_RS02825, IGNI_RS03910, IGNI_RS05880, IGNI_RS05885, IGNI_RS05890, IGNI_RS05895, IGNI_RS05900, IGNI_RS05905, IGNI_RS05910, IGNI_RS07195, IGNI_RS07200
Oxidoreductase activity, acting on NAD(P)H: IGNI_RS02805, IGNI_RS02810, IGNI_RS02815, IGNI_RS02820, IGNI_RS02825, IGNI_RS05885, IGNI_RS05890, IGNI_RS05895, IGNI_RS05900, IGNI_RS05905
Oxidoreductase activity, acting on NAD(P)H: IGNI_RS05885, IGNI_RS05890, IGNI_RS05895, IGNI_RS05900, IGNI_RS05905
Proton transmembrane transport, and Protein processing: IGNI_RS00790, IGNI_RS00795, IGNI_RS02530, IGNI_RS03170, atpB, atpD, IGNI_RS03535, ppa, atpE, IGNI_RS05560, IGNI_RS06260, IGNI_RS06265, atpA
Proton-transporting two-sector ATPase complex: IGNI_RS03170, atpB, atpD, IGNI_RS03535, atpE, IGNI_RS06260, atpA
Mixed, incl. Terpenoid backbone biosynthesis, and Side of membrane: IGNI_RS01945, hmgA, amrS, IGNI_RS02935, IGNI_RS02940, IGNI_RS02945, uppS, IGNI_RS03150, IGNI_RS03155, mvk, fni, amrB, IGNI_RS06005, IGNI_RS06010, IGNI_RS06015, IGNI_RS06020, IGNI_RS06025
Terpenoid backbone biosynthesis: IGNI_RS01945, hmgA, IGNI_RS02945, uppS, mvk, fni, IGNI_RS06010
Mixed, incl. Side of membrane, and Organic radical-activating enzymes: amrS, IGNI_RS02935, IGNI_RS02940, IGNI_RS03150, IGNI_RS03155, amrB
Pyruvate/Phosphoenolpyruvate kinase-like domain superfamily, and Thioredoxin: ppcA, IGNI_RS05715, IGNI_RS05720, ppsA, IGNI_RS05730
Mixed, incl. Cellular amino acid catabolic process, and Metalloprotease: IGNI_RS02055, IGNI_RS06125, IGNI_RS06130, IGNI_RS06135, IGNI_RS06140, amzA, IGNI_RS07100
Mixed, incl. Thiamine metabolic process, and Helicase HerA, central domain: thiC, IGNI_RS01130, IGNI_RS01135, IGNI_RS01140, IGNI_RS01150, IGNI_RS02900, IGNI_RS02905, IGNI_RS02910, thi4, IGNI_RS02920, IGNI_RS04580, IGNI_RS06300, IGNI_RS07825, IGNI_RS06305, IGNI_RS06310
Thiamine metabolic process, and ADP-ribose diphosphatase activity: thiC, IGNI_RS01140, IGNI_RS02900, IGNI_RS02905, IGNI_RS02910, thi4, IGNI_RS02920, IGNI_RS04580
Mixed, incl. Large ribosomal subunit, and Ribosomal protein L23/L15e core domain superfamily: rpl22, rpl23, rpl34e, rpl18, rpl2, rpl14
Mixed, incl. Transmembrane, and Transcription regulator activity: IGNI_RS01015, IGNI_RS01020, IGNI_RS01115, IGNI_RS01120, Igni_0216, IGNI_RS03920, IGNI_RS03925, fau-1, IGNI_RS03935, carS, IGNI_RS03950, IGNI_RS03970, IGNI_RS03975, IGNI_RS03980, IGNI_RS04380, cca, thpR, Igni_0851, IGNI_RS04415, IGNI_RS05190, IGNI_RS05195, IGNI_RS05200, IGNI_RS05205, IGNI_RS05210, IGNI_RS05565, IGNI_RS05570, IGNI_RS05960, IGNI_RS07815, IGNI_RS05970, IGNI_RS05975, IGNI_RS05980, IGNI_RS05985, IGNI_RS06735, IGNI_RS06740, IGNI_RS07225, IGNI_RS07235, IGNI_RS07240, IGNI_RS07245, IGNI_RS07250, IGNI_RS07255, IGNI_RS07290
Mostly uncharacterized, incl. PAC2 family, and Type II secretion system (T2SS), protein F: IGNI_RS01015, IGNI_RS01020, IGNI_RS03950, IGNI_RS03970, IGNI_RS03975, IGNI_RS03980, IGNI_RS04380, cca, thpR, Igni_0851, IGNI_RS04415, IGNI_RS05190, IGNI_RS05195, IGNI_RS05200, IGNI_RS05205, IGNI_RS05210, IGNI_RS05960, IGNI_RS07815, IGNI_RS05970, IGNI_RS05975, IGNI_RS05980, IGNI_RS05985, IGNI_RS07290
Mixed, incl. Type II secretion system (T2SS), protein F, and MFS transporter superfamily: IGNI_RS01015, IGNI_RS01020, IGNI_RS03950, IGNI_RS03970, IGNI_RS03975, IGNI_RS03980, IGNI_RS04380, cca, thpR, Igni_0851, IGNI_RS04415, IGNI_RS05190, IGNI_RS05195, IGNI_RS05200, IGNI_RS05205, IGNI_RS05210, IGNI_RS07290
Mixed, incl. AAA domain, and RNA ligase activity: IGNI_RS03950, IGNI_RS03970, IGNI_RS03975, IGNI_RS03980, IGNI_RS04380, cca, thpR, Igni_0851, IGNI_RS04415, IGNI_RS07290
Mixed, incl. AAA domain, and Zinc finger, TFIIB-type: IGNI_RS03950, IGNI_RS03970, IGNI_RS03975, IGNI_RS03980, IGNI_RS07290
Mixed, incl. RNA ligase activity, and RNA 3-end processing: IGNI_RS04380, cca, thpR, Igni_0851, IGNI_RS04415
Type II secretion system (T2SS), protein F, and Type II/IV secretion system protein: IGNI_RS05190, IGNI_RS05195, IGNI_RS05200, IGNI_RS05205, IGNI_RS05210
Mixed, incl. PAC2 family, and Glutathione hydrolase complex: IGNI_RS05960, IGNI_RS07815, IGNI_RS05970, IGNI_RS05975, IGNI_RS05980, IGNI_RS05985
